Pathway: Autophagy - other - Pochonia chlamydosporia
KEGG pathway pchm04136
Organism: Pochonia chlamydosporia (Eukaryotes > Fungi > Ascomycetes > Sordariomycetes)
The steps and any description are KEGG's general ones. This genome's genes are matched to them by orthology.
Only part of this genome's gene assignments is listed here.
Class: Cellular Processes > Transport and catabolism

Interactions and regulation (reference wiring, genes placed by orthology):
  VFPPC_04749 [RAPTOR] binds VFPPC_01262 [MTOR].
  VFPPC_01262 [MTOR] binds VFPPC_03118 [MLST8].
  The complex of VFPPC_04749 [RAPTOR] + VFPPC_01262 [MTOR] + VFPPC_03118 [MLST8] inhibits the complex of VFPPC_04383 [ULK2] + VFPPC_01394 [ATG13] + VFPPC_00285 [ATG11] + VFPPC_13353 [ATG101] by phosphorylation.
  The complex of VFPPC_04749 [RAPTOR] + VFPPC_01262 [MTOR] + VFPPC_03118 [MLST8] activates VFPPC_09064 [IGBP1].
  VFPPC_09064 [IGBP1] activates VFPPC_14528 [PPP2C].
  VFPPC_14528 [PPP2C] inhibits the complex of VFPPC_04383 [ULK2] + VFPPC_01394 [ATG13] + VFPPC_00285 [ATG11] + VFPPC_13353 [ATG101] by dephosphorylation.
  VFPPC_04383 [ULK2] activates VFPPC_01394 [ATG13].
  VFPPC_01394 [ATG13] binds VFPPC_13353 [ATG101] and VFPPC_00285 [ATG11].
  VFPPC_00285 [ATG11] binds VFPPC_13353 [ATG101].
  VFPPC_04678 [PIK3C3] activates 1-Phosphatidyl-D-myo-inositol by phosphorylation.
  VFPPC_12795 [ATG10L] activates VFPPC_01622 [ATG12].
  VFPPC_14199 [ATG5] binds VFPPC_01622 [ATG12].
  The complex of VFPPC_01622 [ATG12] + VFPPC_14199 [ATG5] indirectly activates VFPPC_12995 [GABARAP].
  The complex of VFPPC_01622 [ATG12] + VFPPC_14199 [ATG5] activates VFPPC_04584 [ATG3].
  VFPPC_04584 [ATG3] activates VFPPC_12995 [GABARAP].
  VFPPC_14355 [ATG4] activates VFPPC_12995 [GABARAP].
  VFPPC_14355 [ATG4] inhibits the complex of VFPPC_12995 [GABARAP] + Phosphatidylethanolamine.
  VFPPC_09546 [ATG7] activates VFPPC_01622 [ATG12] and VFPPC_12995 [GABARAP].

Genes:
  VFPPC_04678: phosphoinositide 3-kinase [K00914; EC 2.7.1.137]
  VFPPC_14528: serine/threonine-protein phosphatase PP2A catalytic subunit [K04382; EC 3.1.3.16]
  VFPPC_01262: phosphatidylinositol 3-kinase tor2 [K07203; EC 2.7.11.1]
  VFPPC_04749: WD-repeat protein mip1 [K07204]
  VFPPC_03118: WD-repeat protein pop3 [K08266]
  VFPPC_04383: serine/threonine protein kinase (Pdd7p) [K08269; EC 2.7.11.1]
  VFPPC_00285: Taz1-interacting factor 1 [K08330]
  VFPPC_01394: autophagy protein Atg13 [K08331]
  VFPPC_03596: VPS15 protein kinase [K08333; EC 2.7.11.1]
  VFPPC_16090: beclin-1 [K08334]
  VFPPC_01622: ubiquitin-like autophagy protein Apg12 [K08336]
  VFPPC_09546: autophagy ubiquitin-activating enzyme ApgG [K08337]
  VFPPC_14199: autophagy protein 5 [K08339]
  VFPPC_12995: ubiquitin domain of GABA-receptor-associated protein [K08341]
  VFPPC_14355: cysteine protease ATG4 [K08342; EC 3.4.22.-]
  VFPPC_04584: autophagy-like protein 3 [K08343]
  VFPPC_09064: TOR signaling pathway regulator (TapA) [K17606]
  VFPPC_12795: autophagy-related protein 10 [K17888]
  VFPPC_09414: autophagy regulatory protein Atg2 [K17906]
  VFPPC_08183: autophagy protein Apg9 [K17907]
  VFPPC_03501: protein-vacuolar targeting protein Atg18 [K17908]
  VFPPC_13353: hypothetical protein [K19730]
